2-deoxy-D-ribose 1-phosphate degradation in Oncorhynchus kisutch

Class: Carbohydrate degradation. Proteins placed by automatic annotation (unreviewed entries).

Sub-pathway: D-glyceraldehyde 3-phosphate and acetaldehyde from 2-deoxy-alpha-D-ribose 1-phosphate
Step 2 of 2: deoxyribose-phosphate aldolase (EC 4.1.2.4). Genes: DERA (A0A8C7JKP9)
  2-deoxy-D-ribose 5-phosphate = D-glyceraldehyde 3-phosphate + acetaldehyde [RHEA:12821]
